29848.t000020 targets
Ricinus communis, PlantRegMap

Method: promoter motif matches that lie in conserved elements or pass the FunTFBS conservation filter

Targets with a functional binding site (FunTFBS) (8):
29333.t000028 29842.t000210 29844.t000088 29889.t000130 30068.t000020 30131.t000326 30147.t000234 30190.t000244

Targets with a motif in a conserved element (38):
29680.t000026 29912.t000289 28329.t000002 30174.t000060 29851.t000083 30071.t000019 30190.t000512 29844.t000085 29629.t000070 29842.t000085 29844.t000157 29986.t000027 29846.t000008 29854.t000035 29600.t000001 28421.t000003 30024.t000017 30170.t000147 29908.t000087 30059.t000011 30128.t000509 30174.t000254 30170.t000258 29753.t000013 30170.t000244
29794.t000118 29991.t000040 28966.t000022 30221.t000028 29736.t000109 29706.t000084 29876.t000004 30032.t000021 27613.t000032 29729.t000112 29358.t000001 29585.t000039 30066.t000035
